Organism: Winkia neuii. Proteins placed by automatic annotation (unreviewed entries).

Sub-pathway: glycine from L-serine
Step 1 of 1: glycine hydroxymethyltransferase (EC 2.1.2.1). Genes: glyA (CYJ19_03755, A0A2I1INR8)
  (6R)-5,10-methylene-5,6,7,8-tetrahydrofolate + glycine + H2O = (6S)-5,6,7,8-tetrahydrofolate + L-serine [RHEA:15481]

Pathway: glycine biosynthesis (amino-acid biosynthesis) in Winkia neuii.
